Coenzyme A biosynthesis in Aequorivita ciconiae

Class: Cofactor biosynthesis. Proteins placed by automatic annotation (unreviewed entries).

Sub-pathway: CoA from (R)-pantothenate
Step 1 of 5: pantothenate kinase (EC 2.7.1.33). Genes: coaX (EI546_14130, A0A410G684)
  (R)-pantothenate + ATP = (R)-4'-phosphopantothenate + ADP + H(+) [RHEA:16373]
Step 3 of 5: phosphopantothenoylcysteine decarboxylase (EC 4.1.1.36); phosphopantothenate--cysteine ligase (CTP) (EC 6.3.2.5). Genes: coaBC (EI546_02420, A0A410G090)
  N-[(R)-4-phosphopantothenoyl]-L-cysteine + H(+) = (R)-4'-phosphopantetheine + CO2 [RHEA:16793]
  (R)-4'-phosphopantothenate + L-cysteine + CTP = N-[(R)-4-phosphopantothenoyl]-L-cysteine + CMP + diphosphate + H(+) [RHEA:19397]
Step 4 of 5: pantetheine-phosphate adenylyltransferase (EC 2.7.7.3). Genes: coaD (EI546_07910, A0A410G359)
  (R)-4'-phosphopantetheine + ATP + H(+) = 3'-dephospho-CoA + diphosphate [RHEA:19801]
Step 5 of 5: dephospho-CoA kinase (EC 2.7.1.24). Genes: coaE (EI546_01015, A0A410FZE8)
  3'-dephospho-CoA + ATP = ADP + CoA + H(+) [RHEA:18245]
